Organism: Falsiroseomonas stagni DSM 19981. Proteins placed by automatic annotation (unreviewed entries).

Member: acyl phosphate:glycerol-3-phosphate acyltransferase (EC 2.3.1.275). Genes: plsY (SAMN02745775_102140, A0A1I3Z466)
  an acyl phosphate + sn-glycerol 3-phosphate = a 1-acyl-sn-glycero-3-phosphate + phosphate [RHEA:34075]
Member: phosphate acyltransferase (EC 2.3.1.274). Genes: plsX (SAMN02745775_104118, A0A1I4ATE8)
  a fatty acyl-[ACP] + phosphate = an acyl phosphate + holo-[ACP] [RHEA:42292]

Pathway: phospholipid metabolism (lipid metabolism) in Falsiroseomonas stagni DSM 19981.
